Pathway: Valine, leucine and isoleucine degradation - Micrococcus yunnanensis
KEGG pathway myu00280
Organism: Micrococcus yunnanensis (Prokaryotes > Bacteria > Actinomycetota > Micrococcus)
Projected from a reference pathway through KEGG orthologs, so not all of it need apply to this organism.
Only part of this genome's gene assignments is listed here.
Class: Metabolism > Amino acid metabolism

Leucine degradation, leucine => acetoacetate + acetyl-CoA (module M00036, partly present):
(1) L-Leucine <=> 4-Methyl-2-oxopentanoate. L-Leucine + 2-Oxoglutarate <=> 4-Methyl-2-oxopentanoate + L-Glutamate (R01090, EC 2.6.1.42). Catalysed by branched-chain amino acid aminotransferase: M8233_04035.
(2) 4-Methyl-2-oxopentanoate + Enzyme N6-(lipoyl)lysine => [Dihydrolipoyllysine-residue (2-methylpropanoyl)transferase] S-(3-methylbutanoyl)dihydrolipoyllysine. 4-Methyl-2-oxopentanoate + Thiamin diphosphate <=> 3-Methyl-1-hydroxybutyl-ThPP + CO2 (R07601, EC 1.2.4.4). Catalysed by 2-oxoisovalerate dehydrogenase E1 component subunit alpha: pdhA (M8233_03135), M8233_08525; 2-oxoisovalerate dehydrogenase E1 component subunit beta: M8233_03140, M8233_08520. Then: 3-Methyl-1-hydroxybutyl-ThPP + Enzyme N6-(lipoyl)lysine <=> [Dihydrolipoyllysine-residue (2-methylpropanoyl)transferase] S-(3-methylbutanoyl)dihydrolipoyllysine + Thiamin diphosphate (R07602, EC 1.2.4.4). Catalysed by 2-oxoisovalerate dehydrogenase E1 component subunit alpha: pdhA, M8233_08525; 2-oxoisovalerate dehydrogenase E1 component subunit beta: M8233_03140, M8233_08520.
(3) [Dihydrolipoyllysine-residue (2-methylpropanoyl)transferase] S-(3-methylbutanoyl)dihydrolipoyllysine => 3-Methylbutanoyl-CoA + Enzyme N6-(dihydrolipoyl)lysine. 3-Methylbutanoyl-CoA + Enzyme N6-(dihydrolipoyl)lysine <=> CoA + [Dihydrolipoyllysine-residue (2-methylpropanoyl)transferase] S-(3-methylbutanoyl)dihydrolipoyllysine (R04097, EC 2.3.1.168). Catalysed by 2-oxoisovalerate dehydrogenase E2 component (dihydrolipoyl transacylase): M8233_03145, M8233_08515.
(4) Enzyme N6-(dihydrolipoyl)lysine => Enzyme N6-(lipoyl)lysine. Enzyme N6-(dihydrolipoyl)lysine + NAD+ <=> Enzyme N6-(lipoyl)lysine + NADH + H+ (R07618, EC 1.8.1.4). Catalysed by dihydrolipoyl dehydrogenase: lpdA (M8233_06385).
(5) From the product of step 3: 3-Methylbutanoyl-CoA => 3-Methylcrotonyl-CoA. Reaction R04095.
(6) 3-Methylcrotonyl-CoA => 3-Methylglutaconyl-CoA. ATP + 3-Methylcrotonyl-CoA + HCO3- <=> ADP + Orthophosphate + 3-Methylglutaconyl-CoA (R04138, EC 6.4.1.4). Catalysed by 3-methylcrotonyl-CoA carboxylase alpha subunit: M8233_03165; 3-methylcrotonyl-CoA carboxylase beta subunit: M8233_03160.
(7) 3-Methylglutaconyl-CoA <=> (S)-3-Hydroxy-3-methylglutaryl-CoA. Reaction R02085.
(8) (S)-3-Hydroxy-3-methylglutaryl-CoA => Acetoacetate. Reaction R01360.

Further reactions:
  Propanoyl-CoA => (S)-Methylmalonyl-CoA. ATP + Propanoyl-CoA + HCO3- <=> ADP + Orthophosphate + (S)-Methylmalonyl-CoA (R01859, EC 6.4.1.3). Catalysed by acetyl-CoA/propionyl-CoA/long-chain acyl-CoA carboxylase, biotin carboxylase, biotin carboxyl carrier protein: M8233_02730, M8233_09135; propionyl-CoA/long-chain acyl-CoA carboxylase carboxyl transferase subunit: M8233_02750.
  3-Methyl-2-oxobutanoic acid + Thiamin diphosphate => 2-Methyl-1-hydroxypropyl-ThPP. 3-Methyl-2-oxobutanoic acid + Thiamin diphosphate <=> 2-Methyl-1-hydroxypropyl-ThPP + CO2 (R07599, EC 1.2.4.4). Catalysed by 2-oxoisovalerate dehydrogenase E1 component subunit alpha: pdhA, M8233_08525; 2-oxoisovalerate dehydrogenase E1 component subunit beta: M8233_03140, M8233_08520.
  2-Methyl-1-hydroxypropyl-ThPP + Enzyme N6-(lipoyl)lysine <=> [Dihydrolipoyllysine-residue (2-methylpropanoyl)transferase] S-(2-methylpropanoyl)dihydrolipoyllysine + Thiamin diphosphate (R07600, EC 1.2.4.4). Catalysed by 2-oxoisovalerate dehydrogenase E1 component subunit alpha: pdhA, M8233_08525; 2-oxoisovalerate dehydrogenase E1 component subunit beta: M8233_03140, M8233_08520.
  (S)-3-Methyl-2-oxopentanoic acid + Thiamin diphosphate => 2-Methyl-1-hydroxybutyl-ThPP. (S)-3-Methyl-2-oxopentanoic acid + Thiamin diphosphate <=> 2-Methyl-1-hydroxybutyl-ThPP + CO2 (R07603, EC 1.2.4.4). Catalysed by 2-oxoisovalerate dehydrogenase E1 component subunit alpha: pdhA, M8233_08525; 2-oxoisovalerate dehydrogenase E1 component subunit beta: M8233_03140, M8233_08520.
  Enzyme N6-(lipoyl)lysine + 2-Methyl-1-hydroxybutyl-ThPP => [Dihydrolipoyllysine-residue (2-methylpropanoyl)transferase] S-(2-methylbutanoyl)dihydrolipoyllysine + Thiamin diphosphate. 2-Methyl-1-hydroxybutyl-ThPP + Enzyme N6-(lipoyl)lysine <=> [Dihydrolipoyllysine-residue (2-methylpropanoyl)transferase] S-(2-methylbutanoyl)dihydrolipoyllysine + Thiamin diphosphate (R07604, EC 1.2.4.4). Catalysed by 2-oxoisovalerate dehydrogenase E1 component subunit alpha: pdhA, M8233_08525; 2-oxoisovalerate dehydrogenase E1 component subunit beta: M8233_03140, M8233_08520.
  [Dihydrolipoyllysine-residue (2-methylpropanoyl)transferase] S-(2-methylbutanoyl)dihydrolipoyllysine => (S)-2-Methylbutanoyl-CoA + Enzyme N6-(dihydrolipoyl)lysine. (S)-2-Methylbutanoyl-CoA + Enzyme N6-(dihydrolipoyl)lysine <=> CoA + [Dihydrolipoyllysine-residue (2-methylpropanoyl)transferase] S-(2-methylbutanoyl)dihydrolipoyllysine (R03174, EC 2.3.1.168). Catalysed by 2-oxoisovalerate dehydrogenase E2 component (dihydrolipoyl transacylase): M8233_03145, M8233_08515.
  (S)-2-Methylbutanoyl-CoA => 2-Methylbut-2-enoyl-CoA. (S)-2-Methylbutanoyl-CoA + Acceptor <=> 2-Methylbut-2-enoyl-CoA + Reduced acceptor (R03172, EC 1.3.8.5). Catalysed by short-chain 2-methylacyl-CoA dehydrogenase: M8233_03170.
  2-Methylbut-2-enoyl-CoA => (2S,3S)-3-Hydroxy-2-methylbutanoyl-CoA. (2S,3S)-3-Hydroxy-2-methylbutanoyl-CoA <=> 2-Methylbut-2-enoyl-CoA + H2O (R04204, EC 4.2.1.17). Catalysed by enoyl-CoA hydratase: M8233_01220; 3-hydroxyacyl-CoA dehydrogenase / enoyl-CoA hydratase / 3-hydroxybutyryl-CoA epimerase: M8233_09860.
  (2S,3S)-3-Hydroxy-2-methylbutanoyl-CoA <=> 2-Methylacetoacetyl-CoA. (2S,3S)-3-Hydroxy-2-methylbutanoyl-CoA + NAD+ <=> 2-Methylacetoacetyl-CoA + NADH + H+ (R04203, EC 1.1.1.35). Catalysed by 3-hydroxyacyl-CoA dehydrogenase / enoyl-CoA hydratase / 3-hydroxybutyryl-CoA epimerase: M8233_09860.
  2-Methylacetoacetyl-CoA => Propanoyl-CoA + Acetyl-CoA. Propanoyl-CoA + Acetyl-CoA <=> CoA + 2-Methylacetoacetyl-CoA (R00927, EC 2.3.1.16). Catalysed by acetyl-CoA acyltransferase: M8233_09270.
  Acetyl-CoA <=> Acetoacetyl-CoA. 2 Acetyl-CoA <=> CoA + Acetoacetyl-CoA (R00238, EC 2.3.1.16, 2.3.1.9). Catalysed by acetyl-CoA C-acetyltransferase: M8233_01435, M8233_03530, M8233_05550, M8233_09270, M8233_09865.
  [Dihydrolipoyllysine-residue (2-methylpropanoyl)transferase] S-(2-methylpropanoyl)dihydrolipoyllysine => 2-Methylpropanoyl-CoA + Enzyme N6-(dihydrolipoyl)lysine. 2-Methylpropanoyl-CoA + Enzyme N6-(dihydrolipoyl)lysine <=> CoA + [Dihydrolipoyllysine-residue (2-methylpropanoyl)transferase] S-(2-methylpropanoyl)dihydrolipoyllysine (R02662, EC 2.3.1.168). Catalysed by 2-oxoisovalerate dehydrogenase E2 component (dihydrolipoyl transacylase): M8233_03145, M8233_08515.
  2-Methylpropanoyl-CoA => 2-Methylprop-2-enoyl-CoA. 2-Methylpropanoyl-CoA + Acceptor <=> 2-Methylprop-2-enoyl-CoA + Reduced acceptor (R02661, EC 1.3.8.5). Catalysed by short-chain 2-methylacyl-CoA dehydrogenase: M8233_03170.
  2-Methylprop-2-enoyl-CoA => (S)-3-Hydroxyisobutyryl-CoA. 2-Methylprop-2-enoyl-CoA + H2O <=> (S)-3-Hydroxyisobutyryl-CoA (R04224, EC 4.2.1.17). Catalysed by enoyl-CoA hydratase: M8233_01220; 3-hydroxyacyl-CoA dehydrogenase / enoyl-CoA hydratase / 3-hydroxybutyryl-CoA epimerase: M8233_09860.
  (S)-3-Hydroxyisobutyrate <=> (S)-Methylmalonate semialdehyde. (S)-3-Hydroxyisobutyrate + NAD+ <=> (S)-Methylmalonate semialdehyde + NADH + H+ (R05066, EC 1.1.1.31). Catalysed by 3-hydroxyisobutyrate dehydrogenase: mmsB (M8233_01225).
  (S)-Methylmalonate semialdehyde => Methylmalonate. (S)-Methylmalonate semialdehyde + NAD+ + H2O <=> Methylmalonate + NADH + H+ (R03869, EC 1.2.1.3). Catalysed by aldehyde dehydrogenase (NAD+): M8233_00245.
  3-Methylcrotonyl-CoA <=> 3-Hydroxyisovaleryl-CoA. 3-Hydroxyisovaleryl-CoA <=> 3-Methylcrotonyl-CoA + H2O (R04137, EC 4.2.1.17). Catalysed by enoyl-CoA hydratase: M8233_01220; 3-hydroxyacyl-CoA dehydrogenase / enoyl-CoA hydratase / 3-hydroxybutyryl-CoA epimerase: M8233_09860.
  Acetoacetate <=> Acetoacetyl-CoA. Succinyl-CoA + Acetoacetate <=> Succinate + Acetoacetyl-CoA (R00410, EC 2.8.3.5). Catalysed by 3-oxoacid CoA-transferase subunit A: M8233_03535; 3-oxoacid CoA-transferase subunit B: M8233_03540.
  L-Valine <=> 3-Methyl-2-oxobutanoic acid. L-Valine + 2-Oxoglutarate <=> 3-Methyl-2-oxobutanoic acid + L-Glutamate (R01214, EC 2.6.1.42). Catalysed by branched-chain amino acid aminotransferase: M8233_04035.
  2-Methyl-3-oxopropanoate => Propanoyl-CoA. 2-Methyl-3-oxopropanoate + CoA + NAD+ <=> Propanoyl-CoA + CO2 + NADH + H+ (R00922, EC 1.2.1.27). Catalysed by malonate-semialdehyde dehydrogenase (acetylating) / methylmalonate-semialdehyde dehydrogenase: M8233_01230.
  L-Isoleucine <=> (S)-3-Methyl-2-oxopentanoic acid. L-Isoleucine + 2-Oxoglutarate <=> (S)-3-Methyl-2-oxopentanoic acid + L-Glutamate (R02199, EC 2.6.1.42). Catalysed by branched-chain amino acid aminotransferase: M8233_04035.
  L-3-Aminoisobutanoate <=> (S)-Methylmalonate semialdehyde. L-3-Aminoisobutanoate + 2-Oxoglutarate <=> (S)-Methylmalonate semialdehyde + L-Glutamate (R04188, EC 2.6.1.22). Catalysed by 4-aminobutyrate aminotransferase / (S)-3-amino-2-methylpropionate transaminase / 5-aminovalerate transaminase: gabT (M8233_04810).
